xyloglucan biosynthesis

Organism: Spirodela polyrhiza
Source: SpirodelaCyc enzyme list, placed on PMN pathways by enzyme name (computationally predicted pathway/genome database)

Reactions in order:
1. UDP-α-D-glucose + a 1,4-β-D-glucan => a 1,4-β-D-glucan + UDP (EC 2.4.1.168; RXN-12419)
   no enzyme is linked to this step in the database
2. a 1,4-β-D-glucan + UDP-α-D-xylose => a GXGG xylogulcan + UDP (EC 2.4.2.39; RXN-9461)
   enzyme: xyloglucan 6-xylosyltransferase, encoded by SPIPO0G0116300, SPIPO0G0080000, SPIPO13G0030200, SPIPO28G0017100, SPIPO31G0013300, SPIPO12G0052100, SPIPO3G0028700, SPIPO3G0109900, SPIPO11G0057500
3. a GXGG xylogulcan + 2 UDP-α-D-xylose => an XXXG xylogulcan + 2 UDP + 2 H+ (EC 2.4.2.39; RXN-12415)
   enzyme: xyloglucan 6-xylosyltransferase, encoded by SPIPO0G0116300, SPIPO0G0080000, SPIPO13G0030200, SPIPO28G0017100, SPIPO31G0013300, SPIPO12G0052100, SPIPO3G0028700, SPIPO3G0109900, SPIPO11G0057500
4. UDP-α-D-galactose + an XXXG xylogulcan => an XXLG xylogulcan + UDP (RXN-9462)
   enzyme: xyloglucan galactosyltransferase, encoded by SPIPO1G0014600, SPIPO1G0086000, SPIPO17G0019700, SPIPO26G0017500
5. UDP-α-D-galactose + an XXLG xylogulcan => an XLLG xylogulcan + UDP (RXN-12418)
   no enzyme is linked to this step in the database
6. GDP-β-L-fucose + an XLLG xylogulcan => an XLFG xylogulcan + GDP + H+ (EC 2.4.1; RXN-9463)
   no enzyme is linked to this step in the database

Genes (13): SPIPO0G0116300, SPIPO0G0080000, SPIPO13G0030200, SPIPO28G0017100, SPIPO31G0013300, SPIPO12G0052100, SPIPO3G0028700, SPIPO3G0109900, SPIPO11G0057500, SPIPO1G0014600, SPIPO1G0086000, SPIPO17G0019700, SPIPO26G0017500

Identifier: PWY-5936
Pathway class: Polysaccharide Biosynthesis
Evidence in the reference record: experimental
References: PMID 17011813, 12837954, 12032363

Summary (from the reference record of this pathway):
General Background Xyloglucan is the major component of the hemicellulose in cell walls of dicotyledon type I and non-graminaceous monocotyledons plants. It also exists in some seeds of trees growing in the tropical zone. Xyloglucan interacts with cellulose microfibrils via hydrogen bonds to form a structural network that is assumed to play a key role in cell wall integrity. Cross-linking between the xyloglucan chains is a major factor in the stability of the resulting three-dimensional matrix. Xyloglucan has a backbone of β-1,4-linked glucose residues, most of which are substituted in C-6 by α-D-xylosyl residues [PMID 8252539]. Some of the xylosyl residues are further substituted by (1,2)-β-D-galactosyl residues, and some of the galactosyl residues are capped by (1,2)-α-L-fucose [PMID 12837954, 17011813]. A common terminology uses G for basic non-substituted glucosyl units within a xylosylglycan, X for glucose residues substituted by α-D-xylose, L for glucose residues substituted by α-D-xylose and β-D-galactose, and F for glucose residues substituted by α-D-xylose, β-D-galactose and α-L-fucose. Fucosyl residues are typically absent from seed xyloglucans but present on the xyloglucans in the vegatative portions of the same plant. Most xylosylglucans consist of repeating heptasaccharide XXXG units. The average molecular weight of xyloglucan is more than 50 000. About This Pathway The biosynthesis of xyloglucan is still not well understood. It is well established that xyloglucan is assembled within Golgi stacks and transported in Golgi-derived vesicles to the cell wall. The glucan synthase that is involved in xyloglucan synthesis is likely encoded by AT3G28180 gene, characterized from Nasturtium and Arabidopsis [PMID 17488821]. Three xyloglucan 6-xylosyltransferase enzymes that catalyze the transfer of xylose from UDP-α-D-xylose onto β(1,4)-linked glucan chains have been reported from Arabidopsis thaliana [PMID 12032363, 16982611, 18557833]. Two of the enzymes (AT3G62720 and AT4G02500) were shown to preferentially add one xylose to unsubstituted glucans at the second position from the non-reducing end. When using cellohexaose (GGGGGG), the preferred substrate, the enzymes produced mostly GGXGGG, with GGXXGG also formed after long incubations with a high substrate ratio [PMID 16982611]. While the activity of the third enzyme, AT1G74380, has not been well characterized, it has been shown that a mutant lacking it shows a reduced xyloglucan content [PMID 18557833]. A xyloglucan galactosyltransferase (AT2G20370) that attaches an α-L-D-galactose residue specifically to the third xylose residue within the XXXG core structure has been reported from Arabidopsis [PMID 12837954]. Other galactosyltransferases may be necessary for galactosylation of other opsitions [PMID 15020758]. Finally, the Arabidopsis xyloglucan α-1,2-fucosyltransferase (AT2G03220) that attaches an α-L-fucose residue to the third xylose residue within the XXXG core structure has been identified and characterized [PMID 11854459].
